Vitamin B12 metabolism in Catabacter hongkongensis HKU16
Subsystem of AGORA2 Catabacter hongkongensis HKU16, a genome-scale metabolic model of Catabacter hongkongensis HKU16, version 2.01. It holds 26 reactions and 13 genes.

reaction | equation | compartment | EC | gene rule | PMID
CBIAT: Cobinamide adenyltransferase | ATP + Cobinamide + H+ <=> Adenosyl cobinamide + triphosphate(5-) | cytosol | 2.5.1.17 | CHK_RS00520 | -
ADOCBIK: Adenosyl cobinamide kinase | Adenosyl cobinamide + ATP => Adenosyl cobinamide phosphate + ADP + H+ | cytosol | 2.7.1.156 | CHK_RS06300 | -
ACBIPGT: Adenosyl cobinamide phosphate guanyltransferase | Adenosyl cobinamide phosphate + GTP + H+ => Adenosine-GDP-cobinamide + Diphosphate | cytosol | 2.7.1.156 | CHK_RS06300 | -
ADOCBLS: Adenosylcobalamin 5-phosphate synthase | Adenosine-GDP-cobinamide + N1-(alpha-D-ribosyl)-5,6-dimethylbenzimidazole => Adenosylcobalamin + GMP + H+ | cytosol | 3.1.3.73 | CHK_RS00540 | -
ADOCBIK2: Adenosyl cobinamide kinase (GTP) | Adenosyl cobinamide + GTP => Adenosyl cobinamide phosphate + GDP + H+ | cytosol | 2.7.1.156 | CHK_RS06300 | -
CBL2D: NADH cobIIalamin oxidoreductase | 2 Cob(I)alamin + H+ + NAD+ <=> 2 Cob(II)alamin + NADH | cytosol | 1.16.1.4 | CHK_RS14545 | -
CPC8MM: precorrin-8X methylmutase | cobalt-precorrin 8 <=> Cobyrinate | cytosol | 5.4.1.2 | CHK_RS00515 | -
CPPPGO2: Oxygen Independent coproporphyrinogen-III oxidase | 2 S-Adenosyl-L-methionine + Coproporphyrinogen III => 2 CO2 + 2 5-Deoxyadenosine + 2 L-methionine + Protoporphyrinogen IX | cytosol | 1.3.99.22 | - | -
CYRDAAT: cob(I)yrinic acid a,c-diamide adenosyltransferase | ATP + Cob(I)yrinate a,c diamide + H+ => Adenosyl cobyrinate diamide + triphosphate(5-) | cytosol | 2.5.1.17 | CHK_RS00520 | -
ADCYRS: adenosylcobyric acid synthase (glutamine-hydrolysing) | Adenosyl cobyrinate diamide + 4 ATP + 4 L-glutamine + 4 H2O => adenosyl-cobyric acid + 4 ADP + 4 L-glutamate + 4 H+ + 4 phosphate | cytosol | 6.3.5.10 | CHK_RS00525 | -
ADCPS1: adenosylcobinamide-phosphate synthase | adenosyl-cobyric acid + 1-Aminopropan-2-ol + ATP => Adenosyl cobinamide + ADP + H+ + phosphate | cytosol | 6.3.1.10 | CHK_RS00535 | -
ADCPS2: adenosylcobinamide-phosphate synthase | adenosyl-cobyric acid + D-1-Aminopropan-2-ol O-phosphate + ATP => Adenosyl cobinamide phosphate + ADP + H+ + phosphate | cytosol | 6.3.1.10 | CHK_RS00535 | -
PC17M: precorrin-3B C17-methyltransferase | S-Adenosyl-L-methionine + Precorrin 3B => S-Adenosyl-L-homocysteine + 3 H+ + Precorrin 4 | cytosol | 2.1.1.131 | CHK_RS00590 | -
P1CM: S adenosyl L methionine precorrin 1 C methyltransferase | S-Adenosyl-L-methionine + Precorrin 1 <=> S-Adenosyl-L-homocysteine + dihydrosirohydrochlorin | cytosol | - | CHK_RS00575 | -
UPP3MT3: S adenosyl L methionine uroporphyrinogen III C methyltransferase | S-Adenosyl-L-methionine + Uroporphyrinogen III <=> S-Adenosyl-L-homocysteine + H+ + Precorrin 1 | cytosol | - | CHK_RS00575 | -
PC20M: precorrin-2 C20-methyltransferase | S-Adenosyl-L-methionine + dihydrosirohydrochlorin => S-Adenosyl-L-homocysteine + H+ + Precorrin 3 A | cytosol | 2.1.1.130 | CHK_RS00610 | -
SHCHD2: sirohydrochlorin dehydrogenase (NAD) | dihydrosirohydrochlorin + NAD+ => H+ + NADH + sirohydrochlorin | cytosol | 1.3.1.76, 2.1.1.107 | - | -
SHCHCC2: sirohydrochlorin cobaltochelatase, irreversible | Co2+ + sirohydrochlorin => cobalt-precorrin 2 + H+ | cytosol | 4.99.1.3 | CHK_RS00560 | -
CPC2MT: precorrin-2 C20-methyltransferase | S-Adenosyl-L-methionine + cobalt-precorrin 2 => S-Adenosyl-L-homocysteine + cobalt-precorrin 3 + H+ | cytosol | 2.1.1.130 | CHK_RS00610 | -
CPC3MT: precorrin-3B C17-methyltransferase | S-Adenosyl-L-methionine + cobalt-precorrin 3 => S-Adenosyl-L-homocysteine + cobalt-precorrin 4 | cytosol | 2.1.1.131 | CHK_RS00590 | -
CPC4MT: precorrin-4 C11-methyltransferase | S-Adenosyl-L-methionine + cobalt-precorrin 4 => S-Adenosyl-L-homocysteine + cobalt-precorrin 5 + H+ | cytosol | 2.1.1.133 | CHK_RS00605 | -
SHCHF: sirohydrochlorin ferrochelatase | Fe2+ + sirohydrochlorin => 3 H+ + Siroheme | cytosol | 2.1.1.107, 1.3.1.76, 4.99.1.4 | - | -
PC11M: precorrin-4 C11-methyltransferase | S-Adenosyl-L-methionine + Precorrin 4 => S-Adenosyl-L-homocysteine + H+ + Precorrin 5 | cytosol | 2.1.1.133 | CHK_RS00605 | -
PC8XM: precorrin-8X methylmutase | H+ + Precorrin 8 => Hydrogenobyrinate | cytosol | 5.4.1.2 | CHK_RS00515 | -
RZ5PP: alpha-ribazole 5-phosphate phosphatase | N1-(5-Phospho-alpha-D-ribosyl)-5,6-dimethylbenzimidazole + H2O => phosphate + N1-(alpha-D-ribosyl)-5,6-dimethylbenzimidazole | cytosol | 3.1.3.- | - | -
THRPD: threonine-phosphate decarboxylase | H+ + L-Threonine O-3-phosphate => D-1-Aminopropan-2-ol O-phosphate + CO2 | cytosol | 4.1.1.81 | CHK_RS00530 | -